Organism: Alicyclobacillus hesperidum. Proteins placed by automatic annotation (unreviewed entries).

Sub-pathway: XMP from IMP
Step 1 of 1: IMP dehydrogenase (EC 1.1.1.205). Genes: guaB (SAMN04489725_1346, A0A1H2YE56)
  IMP + NAD(+) + H2O = XMP + NADH + H(+) [RHEA:11708]

Pathway: XMP biosynthesis via de novo pathway (purine metabolism) in Alicyclobacillus hesperidum.
